MapMan bin: Secondary metabolism > terpenoids > mevalonate pathway > phosphomevalonate kinase
Species: Panicum hallii
Database: MapMan bin assignment (PLAZA 5.0)
Identifier: 9.1.1.5
Parent bin: Secondary metabolism > terpenoids > mevalonate pathway

Genes assigned to this bin (1):
- Pahal.9G529700
